L-serine biosynthesis in Citrus x clementina

Class: Amino-acid biosynthesis. Proteins placed by automatic annotation (unreviewed entries).

Sub-pathway: L-serine from 3-phospho-D-glycerate
Step 1 of 3: phosphoglycerate dehydrogenase (EC 1.1.1.95). Genes: CICLE_v10028055mg (V4SBI8), CICLE_v10025148mg (V4SPV9), CICLE_v10000651mg (V4V765)
  (2R)-3-phosphoglycerate + NAD(+) = 3-phosphooxypyruvate + NADH + H(+) [RHEA:12641]
Step 2 of 3: phosphoserine transaminase (EC 2.6.1.52). Genes: CICLE_v10025659mg (V4RUZ4)
  O-phospho-L-serine + 2-oxoglutarate = 3-phosphooxypyruvate + L-glutamate [RHEA:14329]
  4-(phosphooxy)-L-threonine + 2-oxoglutarate = (R)-3-hydroxy-2-oxo-4-phosphooxybutanoate + L-glutamate [RHEA:16573]
Step 3 of 3: phosphoserine phosphatase (EC 3.1.3.3). Genes: CICLE_v10021430mg (V4TKR0)
  O-phospho-L-serine + H2O = L-serine + phosphate [RHEA:21208]
